# RNA processing > RNA modification > N6-threonylcarbamoylation > KEOPS/EKC threonylcarbamoyl-AMP synthase complex > component CGI121

Organism: Citrus clementina
Source: MapMan bin assignment (PLAZA 5.0)

Genes assigned to this bin (1):
- LOC18035303 (EKC/KEOPS complex subunit Tprkb)

Identifier: 16.5.2.2.3
Parent bin: RNA processing > RNA modification > N6-threonylcarbamoylation > KEOPS/EKC threonylcarbamoyl-AMP synthase complex
